2653933.3 (emmamglass/ProbioticsAndWomensHealth): Selenocompound metabolism
Organism: Citrobacter telavivensis
9 reactions and 35 genes.
The model file names no subsystems; reactions are grouped by the subsystem or pathway that their identifiers have in BiGG, VMH, KEGG or MetaCyc, so a group may be only a fragment of its pathway.
Identifiers like alus:STSP2_00020 are KEGG genes, often of other species, which seem to stand in for this genome's matching genes.

reaction | equation | compartment | EC | gene rule | PMID
ATP:selenate adenylyltransferase | Selenate + ATP ⇌ PPi + Adenylylselenate | cytosol | 2.7.7.4 | alus:STSP2_00020 or maqu:Maq22A_c18930 or rop:ROP_09870 or actp:B6G06_02445 or mtea:DK419_27425 or sno:Snov_3279 or rpe:RPE_1761 or cama:F384_14980 or bju:BJ6T_83700 or cfar:CI104_19970 | -
O-phosphorylhomoserine phosphate-lyase (adding selenocysteine) | Selenocysteine + O-Phosphorylhomoserine ⇌ Selenocystathionine + Phosphate | cytosol | 2.5.1.48 | spn:SP_1525 or cama:F384_21640 | -
Selenocystathionine L-homocysteine-lyase (deaminating) | H2O + Selenocystathionine ⇌ Selenohomocysteine + NH3 + Pyruvate | cytosol | 4.4.1.8 | caf:AL524_23050 or cfar:CI104_12550 or caf:AL524_06670 or cama:F384_08435 | -
5-methyltetrahydropteroyltri-L-glutamate:L-selenohomocysteine Se-methyltransferase | 5-Methyltetrahydropteroyltri-L-glutamate + Selenohomocysteine ⇌ Tetrahydropteroyltri-L-glutamate + Selenomethionine | cytosol | 2.1.1.13, 2.1.1.14 | cama:F384_22095 or cama:F384_20755 or daa:AKL17_2636 or cfar:CI104_12820 | -
Selenomethionine methanethiol-lyase (deaminating) | Selenomethionine + H2O ⇌ Methaneselenol + NH3 + 2-Oxobutyrate | cytosol | 4.4.1.1, 4.4.1.11 | ptl:AOT13_15035 | -
methaneselenol:NADP+ oxidoreductase | Methylselenic acid + 2 NADPH + 3 H+ ⇌ Methaneselenol + 2 H2O + 2 NADP | cytosol | 1.8.1.9 | tac:Ta0984 or chy:CHY_0560 or caf:AL524_18140 or eha:Ethha_0354 or mche:BB28_13670 or git:C6V83_10585 or sali:L593_11230 or elm:ELI_0642 | -
Hydrogen selenide:NADP+ oxidoreductase | Selenite + 3 NADPH + 4 H+ ⇌ 3 H2O + 3 NADP + Selenide | cytosol | 1.8.1.-, 1.8.1.9 | tac:Ta0984 or chy:CHY_0560 or caf:AL524_18140 or eha:Ethha_0354 or mche:BB28_13670 or git:C6V83_10585 or sali:L593_11230 or elm:ELI_0642 | -
Selenide,Water Dikinase | Selenide + H2O + ATP ⇌ Selenophosphate + Phosphate + AMP + H+ | cytosol | 2.7.9.3 | bmed:GYM46_14115 or cfar:CI104_11715 or spiu:SPICUR_01395 | -
Selenocysteine synthase | L-Seryl-tRNA(Sec) + Selenophosphate ⇌ L-Selenocysteinyl-tRNA(Sec) + Phosphate + 2 H+ | cytosol | 2.9.1.1 | cama:F384_19430 or pdh:B9T62_27620 or cama:F384_24415 | -

Genes: alus:STSP2_00020, maqu:Maq22A_c18930, rop:ROP_09870, actp:B6G06_02445, mtea:DK419_27425, sno:Snov_3279, rpe:RPE_1761, cama:F384_14980, bju:BJ6T_83700, cfar:CI104_19970, spn:SP_1525, cama:F384_21640, bmed:GYM46_14115, cfar:CI104_11715, spiu:SPICUR_01395, cama:F384_19430, pdh:B9T62_27620, cama:F384_24415, tac:Ta0984, chy:CHY_0560, caf:AL524_18140, eha:Ethha_0354, mche:BB28_13670, git:C6V83_10585, sali:L593_11230, elm:ELI_0642, caf:AL524_23050, cfar:CI104_12550, caf:AL524_06670, cama:F384_08435, cama:F384_22095, cama:F384_20755, daa:AKL17_2636, cfar:CI104_12820, ptl:AOT13_15035